Reactions with no subsystem in Candidatus Nitrososphaera gargensis Ga9 2
Subsystem of AGORA2 Candidatus Nitrososphaera gargensis Ga9 2, a genome-scale metabolic model of Candidatus Nitrososphaera gargensis Ga9 2, version 2.01. It holds 7 reactions and 20 genes.

1. cytochrome-c oxidase (2 protons), EC 1.9.3.1
   2 Ferrocytochrome C + 2 H+ + 0.5 O2 -> 2 Ferricytochrome c + H2O  (cytosol)
   Genes: g.238840.CDS.2986 or g.238840.CDS.2881

2. cytochrome-c oxidase (H+/e- = 2), EC 1.9.3.1
   2 Ferrocytochrome C [cytosol] + 6 H+ [cytosol] + 0.5 O2 [cytosol] -> 2 Ferricytochrome c [cytosol] + H2O [cytosol] + 4 H+ [extracellular space]
   Genes: unknown gene and g.238840.CDS.2986 and g.238840.CDS.2881 and unknown gene

3. Fe2 NAD oxidoreductase
   2 Fe2+ + H+ + NAD+ <-> 2 Fe3+ + NADH  (cytosol)
   Genes: g.238840.CDS.2072 or g.238840.CDS.3370

4. biomass333
   0.0030965 10-Formyltetrahydrofolate + 0.0030965 2-Demethylmenaquinone 8 + 0.0030965 5-Methyltetrahydrofolate + 0.0030965 acyl carrier protein + 0.0030965 Adenosylcobalamin + 0.42793 L-alanine + 0.0030965 S-Adenosyl-L-methionine + 0.2467 L-arginine + 0.20083 L-asparagine + 0.20083 L-aspartate + 40.1102 ATP + 0.0030965 calcium(2+) + 0.0030965 Chloride + 0.0030965 CoA + 0.0030965 Co2+ + 0.084104 CTP + 0.0030965 Cu2+ + 0.076146 L-cysteine + 0.016551 dATP + 0.015491 dCTP + 0.015491 dGTP + DNA replication + 0.010648 2,3-O-phytanyl-sn-glycero-1-phospho-myo-inositol + 0.016551 dTTP + 0.0030965 FAD + 0.0030965 Fe2+ + 0.0030965 Fe3+ + 0.21909 L-glutamine + 0.21909 L-glutamate + 0.50987 Glycine + 0.0030965 Reduced glutathione + 0.13541 GTP + 35.5403 H2O + 0.079264 L-histidine + 0.2418 L-isoleucine + 0.0030965 potassium + 0.37539 L-leucine + 0.28544 L-lysine + 0.1278 L-methionine + 0.0030965 magnesium + 0.0030965 Mn2+ + 0.0030965 Menaquinone 8 + 0.0030965 NAD+ + 0.0030965 NADP+ + 0.15452 L-phenylalanine + 0.0030965 Protoheme + 0.18435 L-proline + Protein biosynthesis + 0.0030965 Putrescine + 0.0030965 Pyridoxal 5-phosphate + 0.0030965 Ubiquinone-8 + 0.0030965 Riboflavin + RNA transcription + 0.17946 L-serine + 0.0030965 Siroheme + 0.0030965 sulfate + 0.0030965 Spermidine + 0.0030965 5,6,7,8-Tetrahydrofolate + 0.0030965 Thiamine diphosphate + 0.21107 L-threonine + 0.047202 L-tryptophan + 0.12068 L-tyrosine + 0.090832 UTP + 0.35223 L-valine + 0.0030965 Zinc -> 40 ADP + 0.0030965 apoprotein + Produced biomass + 0.0030965 Cobinamide + 0.0030965 5,6-Dimethylbenzimidazole + 40 H+ + 39.9969 phosphate + 0.4846 Diphosphate  (cytosol)

5. flavin reductase (NAD), EC 1.5.1.36, 1.5.1.41
   H+ + NADH + Riboflavin -> NAD+ + Reduced riboflavin  (cytosol)
   Genes: g.238840.CDS.2990

6. ferredoxin oxidoreductase, EC 1.18.1.2
   Reduced ferredoxin + NADP+ <-> Oxidized ferredoxin + H+ + NADPH  (cytosol)
   Genes: g.238840.CDS.3385 or g.238840.CDS.2610

7. NADH dehydrogenase (ubiquinone-8 & 3.5 protons), EC 1.6.5.3
   4.5 H+ [cytosol] + NADH [cytosol] + Ubiquinone-8 [cytosol] -> 3.5 H+ [extracellular space] + NAD+ [cytosol] + Ubiquinol-8 [cytosol]
   Genes: (g.238840.CDS.1797 or g.238840.CDS.1571) and g.238840.CDS.1330 and unknown gene and g.238840.CDS.1865 and (g.238840.CDS.1512 or g.238840.CDS.1525) and g.238840.CDS.1535 and g.238840.CDS.1072 and unknown gene and g.238840.CDS.1610 and g.238840.CDS.1463 and g.238840.CDS.1173 and g.238840.CDS.1159 and unknown gene and g.238840.CDS.1444